Proteasome - Cuniculiplasma divulgatum
KEGG pathway cdiv03050
Organism: Cuniculiplasma divulgatum (Prokaryotes > Archaea > Thermoplasmatota > Cuniculiplasma)
The steps and any description are KEGG's general ones. This genome's genes are matched to them by orthology.
Class: Genetic Information Processing > Folding, sorting and degradation

The proteasome is a protein-destroying apparatus involved in many essential cellular functions, such as regulation of cell cycle, cell differentiation, signal transduction pathways, antigen processing for appropriate immune responses, stress signaling, inflammatory responses, and apoptosis. It is capable of degrading a variety of cellular proteins in a rapid and timely fashion and most substrate proteins are modified by ubiquitin before their degradation by the proteasome. The proteasome is a large protein complex consisting of a proteolytic core called the 20S particle and ancillary factors that regulate its activity in various ways. The most common form is the 26S proteasome containing one 20S core particle and two 19S regulatory particles that enable the proteasome to degrade ubiquitinated proteins by an ATP-dependent mechanism. Another form is the immunoproteasome containing two 11S regulatory particles, PA28 alpha and PA28 beta, which are induced by interferon gamma under the conditions of intensified immune response. Other regulatory particles include PA28 gamma and PA200. Although PA28 gamma also belongs to a family of activators of the 20S proteasome, it is localized within the nucleus and forms a homoheptamer. PA28 gamma has been implicated in the regulation of cell cycle progression and apoptosis. PA200 has been identified as a large nuclear protein that stimulates proteasomal hydrolysis of peptides.

Genes:
- CPM_0246: proteasome subunit alpha [K03432; EC 3.4.25.1]
- CPM_1136: proteasome subunit beta [K03433; EC 3.4.25.1]
